Thiamine biosynthesis in Kerstersia gyiorum SWMUKG01

Genome GCF_004551665.1 (Betaproteobacteria); 6 of 11 orthologous groups present.

- ThiC, 4-amino-2-methyl-5-hydroxymethylpyrimidine (HMP) synthase ThiC (COG0422; EC 4.1.99.17): EHF36_RS15295 (WP_134838872.1, 638 aa)
- ThiD, Hydroxymethylpyrimidine/phosphomethylpyrimidine kinase (COG0351; EC 2.7.1.49;EC 2.7.4.7): EHF36_RS00875 (WP_238591410.1, 265 aa), EHF36_RS15310 (WP_127775234.1, 281 aa)
- ThiS, Sulfur carrier protein ThiS (COG2104): EHF36_RS02140 (WP_127773076.1, 66 aa)
- ThiE, Thiamine monophosphate synthase (COG0352; EC 2.5.1.3): EHF36_RS00825 (WP_068372804.1, 323 aa), EHF36_RS00870 (WP_068372782.1, 221 aa)
- ThiG, Thiazole synthase ThiGH, ThiG subunit (COG2022; EC 2.8.1.10): EHF36_RS15305 (WP_127775233.1, 269 aa)
- ThiL, Thiamine monophosphate kinase (COG0611; EC 2.7.4.16): EHF36_RS03490 (WP_134838081.1, 321 aa)
Not found in this genome: ThiI (COG0301), ThiH (COG1060), ThiM (COG2145), ThiN (COG1564), ThiR (COG1992)
